RNA degradation - Rossellomorea sp. y25
KEGG pathway ross03018
Organism: Rossellomorea sp. y25 (Prokaryotes > Bacteria > Bacilli > Rossellomorea)
Derived from the reference map by orthology, which does not show that the pathway is active here.
Class: Genetic Information Processing > Folding, sorting and degradation

The correct processing, quality control and turnover of cellular RNA molecules are critical to many aspects in the expression of genetic information. In eukaryotes, two major pathways of mRNA decay exist and both pathways are initiated by poly(A) shortening of the mRNA. In the 5' to 3' pathway, this is followed by decapping which then permits the 5' to 3' exonucleolytic degradation of transcripts. In the 3' to 5' pathway, the exosome, a large multisubunit complex, plays a key role. The exosome exists in archaeal cells, too. In bacteria, endoribonuclease E, a key enzyme involved in RNA decay and processing, organizes a protein complex called degradosome. RNase E or R interacts with the phosphate-dependent exoribonuclease polynucleotide phosphorylase, DEAD-box helicases, and additional factors in the RNA-degrading complex.

## Genes
  eno (V2W31_19885): (GenBank) phosphopyruvate hydratase [K01689; EC 4.2.1.11]
  pnp (V2W31_10155): (GenBank) polyribonucleotide nucleotidyltransferase [K00962; EC 2.7.7.8]
  rnr (V2W31_19870): (GenBank) ribonuclease R [K12573; EC 3.1.13.1]
  V2W31_01290: DEAD/DEAH box helicase [K05592; EC 5.6.2.7]
  V2W31_05765: DEAD/DEAH box helicase [K05592; EC 5.6.2.7]
  V2W31_12420: DEAD/DEAH box helicase [K05592; EC 5.6.2.7]
  V2W31_19495: DEAD/DEAH box helicase [K05592; EC 5.6.2.7]
  recQ (V2W31_12795): (GenBank) DNA helicase RecQ [K03654; EC 5.6.2.4]
  V2W31_14340: ATP-dependent DNA helicase RecQ [K03654; EC 5.6.2.4]
  rho (V2W31_22160): (GenBank) transcription termination factor Rho [K03628]
  rny (V2W31_10290): (GenBank) ribonuclease Y [K18682; EC 3.1.-.-]
  rnjA (V2W31_09060): (GenBank) ribonuclease J1 [K12574; EC 3.1.-.-]
  V2W31_10200: ribonuclease J [K12574; EC 3.1.-.-]
  V2W31_11005: ribonuclease J [K12574; EC 3.1.-.-]
  pfkA (V2W31_16960): (GenBank) 6-phosphofructokinase [K00850; EC 2.7.1.11]
  dnaK (V2W31_15580): (GenBank) molecular chaperone DnaK [K04043]
  groL (V2W31_01535): (GenBank) chaperonin GroEL [K04077; EC 5.6.1.7]
  hfq (V2W31_10455): (GenBank) RNA chaperone Hfq [K03666]
